Organism: Cyclonatronum proteinivorum Omega, genome GCF_003353065.1 (Other_Bacteria); 8 of 9 orthologous groups of one pathway present.

- FolE2, GTP cyclohydrolase II (COG1469; EC 3.5.4.16): CYPRO_RS11380 (WP_114984725.1, 299 aa)
  GTP + H2O = 7,8-dihydroneopterin 3'-triphosphate + formate + H(+)
- NIF3, GTP cyclohydrolase II (COG0327; EC 3.5.4.16): CYPRO_RS02950 (WP_114983207.1, 351 aa)
  GTP + H2O = 7,8-dihydroneopterin 3'-triphosphate + formate + H(+)
- PhoA, Alkaline phosphatase (COG1785; EC 3.1.3.1): CYPRO_RS06970 (WP_164682610.1, 476 aa)
  a phosphate monoester + H2O = an alcohol + phosphate
- FolB, Dihydroneopterin aldolase (COG1539; EC 4.1.2.25): CYPRO_RS00010 (WP_114982542.1, 120 aa)
  7,8-dihydroneopterin = 6-hydroxymethyl-7,8-dihydropterin + glycolaldehyde
- FolK, 7,8-dihydro-6-hydroxymethylpterin-pyrophosphokinase (COG0801; EC 2.7.6.3): CYPRO_RS00015 (WP_114982543.1, 175 aa)
  6-hydroxymethyl-7,8-dihydropterin + ATP = (7,8-dihydropterin-6-yl)methyl diphosphate + AMP + H(+)
- FolP, Dihydropteroate synthase (COG0294; EC 2.5.1.15): CYPRO_RS15480 (WP_240644782.1, 285 aa)
  (7,8-dihydropterin-6-yl)methyl diphosphate + 4-aminobenzoate = 7,8-dihydropteroate + diphosphate
- FolC, Folylpolyglutamate synthase/Dihydrofolate synthase (COG0285; EC 6.3.2.12;EC 6.3.2.17): CYPRO_RS06845 (WP_114983907.1, 433 aa)
  7,8-dihydropteroate + L-glutamate + ATP = 7,8-dihydrofolate + ADP + phosphate + H(+); (6S)-5,6,7,8-tetrahydrofolyl-(gamma-L-Glu)(n) + L-glutamate + ATP = (6S)-5,6,7,8-tetrahydrofolyl-(gamma-L-Glu)(n+1) + ADP + phosphate + H(+)
- FolA, Dihydrofolate reductase (COG0262; EC 1.5.1.3): CYPRO_RS11350 (WP_114984719.1, 166 aa)
  (6S)-5,6,7,8-tetrahydrofolate + NADP(+) = 7,8-dihydrofolate + NADPH + H(+)
Not found in this genome: FolE (COG0302)

Pathway or system: Folate biosynthesis.
